Cell cycle organisation > mitosis and meiosis > meiotic recombination > meiotic crossover > class II interference-insensitive crossover pathway > MUS81-dependent pathway > MUS81-EME1 Holliday junction cleavage heterodimer > component EME1
Chara braunii, MapMan bin assignment (PLAZA 5.0)

Identifier: 13.3.5.5.2.1.1.2
Parent bin: Cell cycle organisation > mitosis and meiosis > meiotic recombination > meiotic crossover > class II interference-insensitive crossover pathway > MUS81-dependent pathway > MUS81-EME1 Holliday junction cleavage heterodimer

Genes assigned to this bin (1):
- CBR_g21043
